# RNA processing > pre-RNA splicing > U2-type-intron-specific major spliceosome > U4/U6 U5 small nuclear ribonucleoprotein particle (snRNP) > protein factor (SNU23)

Organism: Manihot esculenta
Source: MapMan bin assignment (MapMan store resource 540)

Genes assigned to this bin (1):
- LOC110622890 (zinc finger matrin-type protein 2)

Identifier: 16.1.1.5.2
Parent bin: RNA processing > pre-RNA splicing > U2-type-intron-specific major spliceosome > U4/U6 U5 small nuclear ribonucleoprotein particle (snRNP)
